Organism: Botrytis fragariae. Proteins placed by automatic annotation (unreviewed entries).

Sub-pathway: D-glyceraldehyde 3-phosphate and acetaldehyde from 2-deoxy-alpha-D-ribose 1-phosphate
Step 2 of 2: deoxyribose-phosphate aldolase (EC 4.1.2.4). Genes: Bfra_001646 (A0A8H6EM40)
  2-deoxy-D-ribose 5-phosphate = D-glyceraldehyde 3-phosphate + acetaldehyde [RHEA:12821]

Pathway: 2-deoxy-D-ribose 1-phosphate degradation (carbohydrate degradation) in Botrytis fragariae.
